Guanine degradation in Candidatus Methylomirabilis lanthanidiphila

Class: Purine metabolism. Proteins placed by automatic annotation (unreviewed entries).

Sub-pathway: xanthine from guanine
Step 1 of 1: guanine deaminase (EC 3.5.4.3). Genes: MELA_00434 (A0A564ZFI2)
  guanine + H2O + H(+) = xanthine + NH4(+) [RHEA:14665]
